L-phenylalanine biosynthesis in Corynebacterium alimapuense

Class: Amino-acid biosynthesis. Proteins placed by automatic annotation (unreviewed entries).

Sub-pathway: phenylpyruvate from prephenate
Step 1 of 1: prephenate dehydratase (EC 4.2.1.51). Genes: C5L39_01150 (A0A3M8KC97)
  prephenate + H(+) = 3-phenylpyruvate + CO2 + H2O [RHEA:21648]
